L-phenylalanine degradation in Gulbenkiania mobilis

Class: Amino-acid degradation. Proteins placed by automatic annotation (unreviewed entries).

Sub-pathway: acetoacetate and fumarate from L-phenylalanine
Step 1 of 6: phenylalanine 4-monooxygenase (EC 1.14.16.1). Genes: Ga0061063_0235 (A0A0K6GS65)
  (6R)-L-erythro-5,6,7,8-tetrahydrobiopterin + L-phenylalanine + O2 = (4aS,6R)-4a-hydroxy-L-erythro-5,6,7,8-tetrahydrobiopterin + L-tyrosine [RHEA:20273]
